# Corynebacterium efficiens YS-314

Carbohydrate-active enzymes of this genome, by CAZy family (locus or protein name [GenBank protein]).
Taxonomy ID: 196164
Lineage: cellular organisms; Bacteria; Bacillati; Actinomycetota; Actinomycetes; Mycobacteriales; Corynebacteriaceae; Corynebacterium; Corynebacterium efficiens
Glycoside Hydrolases (GH) in 19 proteins; GlycosylTransferases (GT) in 35 proteins; Carbohydrate Esterases (CE) in 4 proteins; Carbohydrate-Binding Modules (CBM) in 3 proteins

GH2
  CE2379 + CE2380 [BAC19189.1]
GH3
  CE0329 (fragment) [BAC17139.1]
  CE2670 [BAC19480.1]
GH13
  CE0963 [BAC17773.1]
  CE1324 [BAC18134.1]
  CE2018 [BAC18828.1]
  CE2205 [BAC19015.1]
GH15
  CE2167 [BAC18977.1]
GH32
  CE1173 [BAC17983.1]
GH65
  CE1089 [BAC17899.1]
GH76
  CE2602 [BAC19412.1]
GH77
  CE2196 [BAC19006.1]
GH183
  ORF [BAC17912.1]
GHnc
  ORF [BAC17850.1]
  ORF [BAC17722.1]
  ORF [BAC17671.1]
GT2
  CE0129 [BAC16939.1]
  CE0175 [BAC16985.1]
  CE0335 [BAC17145.1]
  CE0336 [BAC17146.1]
  CE0379 [BAC17189.1]
  CE0648 [BAC17458.1]
  CE0755 [BAC17565.1]
  CE1202 + CE1203 [BAC18012.1]
  CE1470 [BAC18280.1]
  CE1606 [BAC18416.1]
  CE2714 [BAC19524.1]
GT4
  CE0363 [BAC17173.1]
  CE0422 [BAC17232.1]
  CE0480 [BAC17290.1]
  CE1174 [BAC17984.1]
  CE1473 [BAC18283.1]
  CE1781 [BAC18591.1]
  CE2079 [BAC18889.1]
  CE2683 [BAC19493.1]
GT20
  CE2508 [BAC19318.1]
GT28
  CE2053 (MurG) [BAC18863.1]
GT35
  CE1987 [BAC18797.1]
GT39
  CE0964 [BAC17774.1]
GT51
  CE0275 [BAC17085.1]
  CE2824 [BAC19634.1]
GT53
  CE0161 [BAC16971.1]
GT81
  CE1169 [BAC17979.1]
GT85
  CE0162 [BAC16972.1]
GT87
  CE2075 [BAC18885.1]
  CE2071 [BAC18881.1]
  CE2072 [BAC18882.1]
GT89
  CE2711 [BAC19521.1]
GT119
  cell division protein FtsW [BAC18864.1]
  ORF [BAC16846.1]
GTnc
  CE0470 [BAC17280.1]
CE1
  CE2709 (CspA) [BAC19519.1]
  CE2710 [BAC19520.1]
CE14
  CE1158 [BAC17968.1]
  CE1052 [BAC17862.1]
CBM48+GH13
  CE1323 [BAC18133.1]
  CE2010 [BAC18820.1]
  CE2025 [BAC18835.1]